Protein homeostasis > ubiquitin-proteasome system > ubiquitin-fold protein conjugation > CULLIN-based E3 ubiquitin ligase activities > CUL4-based E3 ubiquitin ligase complexes > DCAF substrate adaptor component activities > substrate adaptor
Solanum tuberosum, MapMan bin assignment (Mercator4 v7, UniTato)

Identifier: 19.2.2.12.5.3.11
Parent bin: Protein homeostasis > ubiquitin-proteasome system > ubiquitin-fold protein conjugation > CULLIN-based E3 ubiquitin ligase activities > CUL4-based E3 ubiquitin ligase complexes > DCAF substrate adaptor component activities

Genes assigned to this bin (1):
- Soltu.DM.02G002070
